Nitrate reduction (assimilation) in Rhizophagus irregularis

Class: Nitrogen metabolism. Proteins placed by automatic annotation (unreviewed entries).

Member: nitrite reductase [NAD(P)H] (EC 1.7.1.4); nitrite reductase (NADH) (EC 1.7.1.15). Genes: RhiirA4_402860 (A0A2I1GJN2), RhiirA4_445670 (A0A2I1GQY1)
  NH4(+) + 3 NAD(+) + 2 H2O = nitrite + 3 NADH + 5 H(+) [RHEA:24628]
  NH4(+) + 3 NADP(+) + 2 H2O = nitrite + 3 NADPH + 5 H(+) [RHEA:24632]
